Chorismate biosynthesis in Streptomyces aurantiacus

Class: Metabolic intermediate biosynthesis. Proteins placed by automatic annotation (unreviewed entries).

Sub-pathway: chorismate from D-erythrose 4-phosphate and phosphoenolpyruvate
Step 1 of 7: 3-deoxy-7-phosphoheptulonate synthase (EC 2.5.1.54). Genes: phzC1 (GCM10017557_24370, A0A7G1NWS1), aroH (GCM10017557_60810, A0A7G1P864)
  D-erythrose 4-phosphate + phosphoenolpyruvate + H2O = 7-phospho-2-dehydro-3-deoxy-D-arabino-heptonate + phosphate [RHEA:14717]
Step 2 of 7: 3-dehydroquinate synthase (EC 4.2.3.4). Genes: aroB (GCM10017557_68300, A0A7G1PBN4)
  7-phospho-2-dehydro-3-deoxy-D-arabino-heptonate = 3-dehydroquinate + phosphate [RHEA:21968]
Step 3 of 7: 3-dehydroquinate dehydratase (EC 4.2.1.10). Genes: aroQ (GCM10017557_62850, A0A7G1PCA9)
  3-dehydroquinate = 3-dehydroshikimate + H2O [RHEA:21096]
Step 4 of 7: shikimate dehydrogenase (NADP(+)) (EC 1.1.1.25). Genes: aroE (GCM10017557_12750, A0A7G1NY08)
  shikimate + NADP(+) = 3-dehydroshikimate + NADPH + H(+) [RHEA:17737]
Step 5 of 7: shikimate kinase (EC 2.7.1.71). Genes: aroK (GCM10017557_68290, A0A7G1PEA7)
  shikimate + ATP = 3-phosphoshikimate + ADP + H(+) [RHEA:13121]
Step 6 of 7: 3-phosphoshikimate 1-carboxyvinyltransferase (EC 2.5.1.19). Genes: aroA1 (GCM10017557_26850, A0A7G1P209)
  3-phosphoshikimate + phosphoenolpyruvate = 5-O-(1-carboxyvinyl)-3-phosphoshikimate + phosphate [RHEA:21256]
Step 7 of 7: chorismate synthase (EC 4.2.3.5). Genes: aroC (GCM10017557_68280, A0A7G1P9D7)
  5-O-(1-carboxyvinyl)-3-phosphoshikimate = chorismate + phosphate [RHEA:21020]
